Chorismate biosynthesis in Parafrankia soli

Class: Metabolic intermediate biosynthesis. Proteins placed by automatic annotation (unreviewed entries).

Sub-pathway: chorismate from D-erythrose 4-phosphate and phosphoenolpyruvate
Step 1 of 7: 3-deoxy-7-phosphoheptulonate synthase (EC 2.5.1.54). Genes: BBK14_14560 (A0A1S1QS42)
  D-erythrose 4-phosphate + phosphoenolpyruvate + H2O = 7-phospho-2-dehydro-3-deoxy-D-arabino-heptonate + phosphate [RHEA:14717]
Step 2 of 7: 3-dehydroquinate synthase (EC 4.2.3.4). Genes: aroB (BBK14_20945, A0A1S1Q2P9)
  7-phospho-2-dehydro-3-deoxy-D-arabino-heptonate = 3-dehydroquinate + phosphate [RHEA:21968]
Step 3 of 7: 3-dehydroquinate dehydratase (EC 4.2.1.10). Genes: aroQ (BBK14_11505, A0A1S1R8E9)
  3-dehydroquinate = 3-dehydroshikimate + H2O [RHEA:21096]
Step 5 of 7: shikimate kinase (EC 2.7.1.71). Genes: aroK (BBK14_20950, A0A1S1PXI1)
  shikimate + ATP = 3-phosphoshikimate + ADP + H(+) [RHEA:13121]
Step 6 of 7: 3-phosphoshikimate 1-carboxyvinyltransferase (EC 2.5.1.19). Genes: aroA (BBK14_01260, A0A1S1RJJ4)
  3-phosphoshikimate + phosphoenolpyruvate = 5-O-(1-carboxyvinyl)-3-phosphoshikimate + phosphate [RHEA:21256]
Step 7 of 7: chorismate synthase (EC 4.2.3.5). Genes: aroC (BBK14_20955, A0A1S1Q5D6)
  5-O-(1-carboxyvinyl)-3-phosphoshikimate = chorismate + phosphate [RHEA:21020]
